A KEGG organism pathway
Organism: Faecalibacterium duncaniae A2165 (Prokaryotes > Bacteria > Clostridia > Faecalibacterium)
Genes are placed on KEGG's reference pathway by orthology. The organism may not use every step.

[Reaction sequence 1 (genes listed for only part of it)]
1. CO2 + D-Ribulose 1,5-bisphosphate => 3-Phospho-D-glycerate. Reaction R00024. No gene is listed for this step.
2. 3-Phospho-D-glycerate => 3-Phospho-D-glyceroyl phosphate. ATP + 3-Phospho-D-glycerate <=> ADP + 3-Phospho-D-glyceroyl phosphate (R01512, EC 2.7.2.3). Catalysed by phosphoglycerate kinase: pgk (CG447_13120).
3. 3-Phospho-D-glyceroyl phosphate => D-Glyceraldehyde 3-phosphate. D-Glyceraldehyde 3-phosphate + Orthophosphate + NAD+ <=> 3-Phospho-D-glyceroyl phosphate + NADH + H+ (R01061, EC 1.2.1.12). Catalysed by glyceraldehyde 3-phosphate dehydrogenase (phosphorylating): gap (CG447_13020).
4. D-Glyceraldehyde 3-phosphate <=> Glycerone phosphate (R01015, EC 5.3.1.1). Catalysed by triosephosphate isomerase (TIM): CG447_13125.
5. D-Glyceraldehyde 3-phosphate + Glycerone phosphate => D-Fructose 1,6-bisphosphate. D-Fructose 1,6-bisphosphate <=> Glycerone phosphate + D-Glyceraldehyde 3-phosphate (R01068, EC 4.1.2.13). Catalysed by fructose-bisphosphate aldolase, class II: fba (CG447_11030).
6. D-Fructose 1,6-bisphosphate => D-Fructose 6-phosphate. D-Fructose 1,6-bisphosphate + H2O <=> D-Fructose 6-phosphate + Orthophosphate (R00762, EC 3.1.3.11). Catalysed by fructose-1,6-bisphosphatase III: CG447_14670.
7. D-Fructose 6-phosphate + D-Glyceraldehyde 3-phosphate <=> D-Erythrose 4-phosphate + D-Xylulose 5-phosphate (R01067, EC 2.2.1.1). Catalysed by transketolase: CG447_08030, CG447_08035.
8. D-Erythrose 4-phosphate + Glycerone phosphate => Sedoheptulose 1,7-bisphosphate. Sedoheptulose 1,7-bisphosphate <=> Glycerone phosphate + D-Erythrose 4-phosphate (R01829, EC 4.1.2.13). Catalysed by fructose-bisphosphate aldolase, class II: fba.
9. From the product of step 7: D-Erythrose 4-phosphate + D-Fructose 6-phosphate => Sedoheptulose 7-phosphate + D-Glyceraldehyde 3-phosphate. Reaction R08575. No gene is listed for this step.
10. From the product of step 8: Sedoheptulose 1,7-bisphosphate => Sedoheptulose 7-phosphate. Reaction R01845. No gene is listed for this step.
11. Sedoheptulose 7-phosphate + D-Glyceraldehyde 3-phosphate <=> D-Ribose 5-phosphate + D-Xylulose 5-phosphate (R01641, EC 2.2.1.1). Catalysed by transketolase: CG447_08030, CG447_08035.
12. D-Ribose 5-phosphate <=> D-Ribulose 5-phosphate (R01056, EC 5.3.1.6). Catalysed by ribose 5-phosphate isomerase B: rpiB (CG447_12505).
13. From the product of step 11: D-Xylulose 5-phosphate => D-Ribulose 5-phosphate. D-Ribulose 5-phosphate <=> D-Xylulose 5-phosphate (R01529, EC 5.1.3.1). Catalysed by ribulose-phosphate 3-epimerase: rpe (CG447_09825).
14. D-Ribulose 5-phosphate => D-Ribulose 1,5-bisphosphate. Reaction R01523. No gene is listed for this step.

[Further reactions]
  Pyruvate => Phosphoenolpyruvate. ATP + Pyruvate + Orthophosphate <=> AMP + Phosphoenolpyruvate + Diphosphate (R00206, EC 2.7.9.1). Catalysed by pyruvate, orthophosphate dikinase: CG447_07660.
  Oxaloacetate => Phosphoenolpyruvate. ATP + Oxaloacetate <=> ADP + Phosphoenolpyruvate + CO2 (R00341, EC 4.1.1.49). Catalysed by phosphoenolpyruvate carboxykinase (ATP): pckA (CG447_09315).

The pathway described above: Carbon fixation in photosynthetic organisms - Faecalibacterium duncaniae A2165
KEGG pathway fpra00710
Class: Metabolism > Energy metabolism
